One subsystem of KBase model GCF_000224475.1, a genome-scale metabolic model of halophilic archaeon DL31: 4 reactions and 13 genes.
The model file names no subsystems; reactions are grouped by the subsystem or pathway that their identifiers have in BiGG, VMH, KEGG or MetaCyc, so a group may be only a fragment of its pathway.

1. glycerol:NAD+ 2-oxidoreductase, EC 1.1.1.6
   NAD + Glycerol ⇌ NADH + H+ + Glycerone  (cytosol)
   Genes: HALAR_RS03525 and HALAR_RS13295
   KEGG R01034

2. ATP:glycerol 3-phosphotransferase, EC 2.7.1.30
   ATP + Glycerol ⇌ ADP + H+ + Glycerol-3-phosphate  (cytosol)
   Genes: HALAR_RS09760
   KEGG R00847

3. Glycerol:NAD+ oxidoreductase, EC 1.1.1.-, 1.1.1.1, 1.1.1.21
   NAD + Glycerol ⇌ NADH + H+ + D-Glyceraldehyde  (cytosol)
   Genes: HALAR_RS10020 and HALAR_RS01905 and HALAR_RS11590 and HALAR_RS15890 and HALAR_RS06875 and HALAR_RS02020 and HALAR_RS06885
   KEGG R01036

4. D-Glyceraldehyde:NAD+ oxidoreductase, EC 1.2.1.3
   H2O + NAD + D-Glyceraldehyde → NADH + 2 H+ + Glycerate  (cytosol)
   Genes: HALAR_RS11600 and HALAR_RS08535 and HALAR_RS06925
   KEGG R01752

Genes: HALAR_RS03525, HALAR_RS13295, HALAR_RS09760, HALAR_RS10020, HALAR_RS01905, HALAR_RS11590, HALAR_RS15890, HALAR_RS06875, HALAR_RS02020, HALAR_RS06885, HALAR_RS11600, HALAR_RS08535, HALAR_RS06925

Subsystem: Glycerolipid metabolism